Organism: Leucothrix pacifica. Proteins placed by automatic annotation (unreviewed entries).

Sub-pathway: UDP from UMP (UMPK route)
Step 1 of 1: UMP kinase (EC 2.7.4.22). Genes: pyrH (DKW60_19795, A0A317C211)
  UMP + ATP = UDP + ADP [RHEA:24400]

Sub-pathway: CTP from UDP
Step 2 of 2: CTP synthase (glutamine hydrolyzing) (EC 6.3.4.2). Genes: pyrG (DKW60_16230, A0A317C9A5)
  UTP + L-glutamine + ATP + H2O = CTP + L-glutamate + ADP + phosphate + 2 H(+) [RHEA:26426]
  UTP + NH4(+) + ATP = CTP + ADP + phosphate + 2 H(+) [RHEA:16597]
  L-glutamine + H2O = L-glutamate + NH4(+) [RHEA:15889]

Pathway: CTP biosynthesis via de novo pathway (pyrimidine metabolism) in Leucothrix pacifica.
